A KEGG organism pathway
Organism: Trichoderma asperellum (Eukaryotes > Fungi > Ascomycetes > Sordariomycetes)
The steps and any description are KEGG's general ones. This genome's genes are matched to them by orthology.

[Reaction sequence 1 (genes listed for only part of it)]
1. Glycine + NAD+ => ADP-5-ethyl-4-methylthiazole-2-carboxylate. NAD+ + Glycine + [Protein]-L-cysteine <=> ADP-5-ethyl-4-methylthiazole-2-carboxylate + Nicotinamide + [Protein]-dehydroalanine + 3 H2O (R10685, EC 2.4.2.60). Catalysed by cysteine-dependent adenosine diphosphate thiazole synthase: TrAFT101_006760 (36616857).
2. ADP-5-ethyl-4-methylthiazole-2-carboxylate => 2-(2-Carboxy-4-methylthiazol-5-yl)ethyl phosphate. Reaction R10711. No gene is listed for this step.
3. New starting compound: Pyridoxal phosphate => 4-Amino-2-methyl-5-(phosphooxymethyl)pyrimidine. Pyridoxal phosphate + L-Histidine <=> 4-Amino-2-methyl-5-(phosphooxymethyl)pyrimidine (R10686). Catalysed by pyrimidine precursor biosynthesis enzyme: NMT1_1 (36614486).
4. 4-Amino-2-methyl-5-(phosphooxymethyl)pyrimidine => 4-Amino-5-hydroxymethyl-2-methylpyrimidine diphosphate. ATP + 4-Amino-2-methyl-5-(phosphooxymethyl)pyrimidine <=> ADP + 4-Amino-5-hydroxymethyl-2-methylpyrimidine diphosphate (R04509, EC 2.7.4.7). Catalysed by hydroxymethylpyrimidine/phosphomethylpyrimidine kinase / thiaminase: TrAFT101_011698 (36616956).
5. 4-Amino-5-hydroxymethyl-2-methylpyrimidine diphosphate + 2-(2-Carboxy-4-methylthiazol-5-yl)ethyl phosphate => Thiamin monophosphate. 4-Amino-5-hydroxymethyl-2-methylpyrimidine diphosphate + 2-(2-Carboxy-4-methylthiazol-5-yl)ethyl phosphate <=> Thiamin monophosphate + Diphosphate + CO2 (R10712, EC 2.5.1.3). Catalysed by thiamine-phosphate diphosphorylase / hydroxyethylthiazole kinase: TrAFT101_004056 (36607096).
6. Thiamin monophosphate => Thiamine. Thiamin monophosphate + H2O <=> Thiamine + Orthophosphate (R02135, EC 3.1.3.1, 3.1.3.2). Catalysed by alkaline phosphatase: TrAFT101_011623 (36618456); acid phosphatase: TrAFT101_010387 (36609560), TrAFT101_003873 (36617610).
7. Thiamine => Thiamin diphosphate. ATP + Thiamine <=> AMP + Thiamin diphosphate (R00619, EC 2.7.6.2). Catalysed by thiamine pyrophosphokinase: TrAFT101_006796 (36611662).

[Further reactions]
* 5-(2-Hydroxyethyl)-4-methylthiazole => 4-Methyl-5-(2-phosphooxyethyl)thiazole. ATP + 5-(2-Hydroxyethyl)-4-methylthiazole <=> ADP + 4-Methyl-5-(2-phosphooxyethyl)thiazole (R04448, EC 2.7.1.50). Catalysed by thiamine-phosphate diphosphorylase / hydroxyethylthiazole kinase: TrAFT101_004056.
* 4-Amino-5-hydroxymethyl-2-methylpyrimidine => 4-Amino-2-methyl-5-(phosphooxymethyl)pyrimidine. ATP + 4-Amino-5-hydroxymethyl-2-methylpyrimidine <=> ADP + 4-Amino-2-methyl-5-(phosphooxymethyl)pyrimidine (R03471, EC 2.7.1.49). Catalysed by hydroxymethylpyrimidine/phosphomethylpyrimidine kinase / thiaminase: TrAFT101_011698.
* 4-Amino-5-hydroxymethyl-2-methylpyrimidine diphosphate + 4-Methyl-5-(2-phosphooxyethyl)thiazole => Thiamin monophosphate. 4-Amino-5-hydroxymethyl-2-methylpyrimidine diphosphate + 4-Methyl-5-(2-phosphooxyethyl)thiazole <=> Diphosphate + Thiamin monophosphate (R03223, EC 2.5.1.3). Catalysed by thiamine-phosphate diphosphorylase / hydroxyethylthiazole kinase: TrAFT101_004056.
* Thiamin triphosphate => Thiamin diphosphate. Thiamin triphosphate + H2O <=> Thiamin diphosphate + Orthophosphate (R00618, EC 3.6.1.28). Catalysed by thiamine-triphosphatase: TrAFT101_002454 (36614702).
* Thiamin diphosphate => Thiamin triphosphate. Thiamin diphosphate + ADP <=> Thiamin triphosphate + AMP (R11319, EC 2.7.4.3). Catalysed by adenylate kinase: ADK1 (36615213).
* Thiamine => 4-Amino-5-hydroxymethyl-2-methylpyrimidine + 5-(2-Hydroxyethyl)-4-methylthiazole. Thiamine + H2O <=> 4-Amino-5-hydroxymethyl-2-methylpyrimidine + 5-(2-Hydroxyethyl)-4-methylthiazole + H+ (R02133, EC 3.5.99.2). Catalysed by hydroxymethylpyrimidine/phosphomethylpyrimidine kinase / thiaminase: TrAFT101_011698.
* 4-Amino-5-aminomethyl-2-methylpyrimidine => 4-Amino-5-hydroxymethyl-2-methylpyrimidine. 4-Amino-5-aminomethyl-2-methylpyrimidine + H2O <=> 4-Amino-5-hydroxymethyl-2-methylpyrimidine + Ammonia (R09993, EC 3.5.99.2). Catalysed by hydroxymethylpyrimidine/phosphomethylpyrimidine kinase / thiaminase: TrAFT101_011698.
* [Enzyme]-cysteine + L-Cysteine => [Enzyme]-S-sulfanylcysteine. [Enzyme]-cysteine + L-Cysteine <=> [Enzyme]-S-sulfanylcysteine + L-Alanine (R07460, EC 2.8.1.7). Catalysed by cysteine desulfurase: TrAFT101_003544 (36615697).

This pathway is Thiamine metabolism - Trichoderma asperellum.
KEGG pathway tasp00730
Class: Metabolism > Metabolism of cofactors and vitamins

[Modules complete in this genome]
* Thiamine biosynthesis, pyridoxal-5P => TMP/thiamine/TPP (M00898)
